One subsystem of KBase model GCF_001483965.1, a genome-scale metabolic model of Carnobacterium antarcticum: 7 reactions and 4 genes.
The model file names no subsystems; reactions are grouped by the subsystem or pathway that their identifiers have in BiGG, VMH, KEGG or MetaCyc, so a group may be only a fragment of its pathway.

1. N6-Acetyl-LL-2,6-diaminoheptanedioate amidohydrolase, EC 3.5.1.47
   H2O + N-acetyl-LL-2,6-diaminopimelate <-> Acetate + LL-2,6-Diaminopimelate  (cytosol)
   Genes: NY10_RS04235

2. UDP-N-acetylmuramoyl-L-alanyl-D-glutamate:(L)-meso-2,6-diaminoheptanedioate gamma-ligase (ADP-forming), EC 6.3.2.13
   ATP + meso-2,6-Diaminopimelate + UDP-N-acetylmuramoyl-L-alanyl-D-glutamate -> ADP + Phosphate + H+ + UDP-N-acetylmuramoyl-L-alanyl-D-gamma-glutamyl-meso-2-6-diaminopimelate  (cytosol)
   Genes: NY10_RS00725

3. UDP-N-acetylmuramoyl-L-alanyl-D-glutamyl-meso-2,6-diaminoheptanedioate:D-alanyl-D-alanine ligase(ADP-forming), EC 6.3.2.10, 6.3.2.15
   ATP + Ala-Ala + UDP-N-acetylmuramoyl-L-alanyl-D-gamma-glutamyl-meso-2-6-diaminopimelate -> ADP + Phosphate + H+ + UDP-N-acetylmuramoyl-L-alanyl-D-glutamyl-6-carboxy-L-lysyl-D-alanyl- D-alanine  (cytosol)

4. meso-2,6-diaminoheptanedioate:NADP+ oxidoreductase (deaminating), EC 1.4.1.16
   H2O + NADP + meso-2,6-Diaminopimelate <-> NADPH + NH3 + H+ + L-2-Amino-6-oxopimelate  (cytosol)
   Genes: NY10_RS02980

5. rxn03012, EC 3.5.99.-
   L-2-Amino-6-oxopimelate <-> H2O + H+ + tetrahydrodipicolinate  (cytosol)

6. meso-2,6-diaminoheptanedioate carboxy-lyase (L-lysine-forming), EC 4.1.1.20
   H+ + meso-2,6-Diaminopimelate -> CO2 + L-Lysine  (cytosol)
   Genes: NY10_RS01720

7. 2,3,4,5-Tetrahydrodipicolinate:NADP+ oxidoreductase, EC 1.3.1.26
   NADPH + H+ + Dihydrodipicolinate -> NADP + tetrahydrodipicolinate  (cytosol)

Genes: NY10_RS04235, NY10_RS00725, NY10_RS02980, NY10_RS01720

Subsystem: Lysine biosynthesis